Arginine biosynthesis - Prodigiosinella confusarubida ATCC 39006
KEGG pathway serq00220
Organism: Prodigiosinella confusarubida ATCC 39006 (Prokaryotes > Bacteria > Enterobacteria > Prodigiosinella)
The steps and any description are KEGG's general ones. This genome's genes are matched to them by orthology.
Class: Metabolism > Amino acid metabolism

[Ornithine biosynthesis, glutamate => ornithine (module M00028, complete in this genome)]
Step 1: L-Glutamate => N-Acetyl-L-glutamate. Acetyl-CoA + L-Glutamate <=> CoA + N-Acetyl-L-glutamate (R00259, EC 2.3.1.1). Catalysed by amino-acid N-acetyltransferase: CWC46_19615.
Step 2: N-Acetyl-L-glutamate => N-Acetyl-L-glutamate 5-phosphate. ATP + N-Acetyl-L-glutamate <=> ADP + N-Acetyl-L-glutamate 5-phosphate (R02649, EC 2.7.2.8). Catalysed by acetylglutamate kinase: argB (CWC46_01990), CWC46_09305.
Step 3: N-Acetyl-L-glutamate 5-phosphate => N-Acetyl-L-glutamate 5-semialdehyde. N-Acetyl-L-glutamate 5-semialdehyde + Orthophosphate + NADP+ <=> N-Acetyl-L-glutamate 5-phosphate + NADPH + H+ (R03443, EC 1.2.1.38). Catalysed by N-acetyl-gamma-glutamyl-phosphate reductase: CWC46_01985.
Step 4: N-Acetyl-L-glutamate 5-semialdehyde => N-Acetylornithine. N-Acetylornithine + 2-Oxoglutarate <=> N-Acetyl-L-glutamate 5-semialdehyde + L-Glutamate (R02283, EC 2.6.1.11). Catalysed by acetylornithine/N-succinyldiaminopimelate aminotransferase: CWC46_04465.
Step 5: N-Acetylornithine => L-Ornithine. N-Acetylornithine + H2O <=> Acetate + L-Ornithine (R00669, EC 3.5.1.16). Catalysed by acetylornithine deacetylase: CWC46_01980, CWC46_08100.

[Arginine biosynthesis, ornithine => arginine (module M00844, complete in this genome)]
Step 1: Carbamoyl phosphate + L-Ornithine => L-Citrulline. Carbamoyl phosphate + L-Ornithine <=> Orthophosphate + L-Citrulline (R01398, EC 2.1.3.3). Catalysed by ornithine carbamoyltransferase: argF (CWC46_05185), argF (CWC46_16995).
Step 2: L-Citrulline + L-Aspartate => N-(L-Arginino)succinate. ATP + L-Citrulline + L-Aspartate <=> AMP + Diphosphate + N-(L-Arginino)succinate (R01954, EC 6.3.4.5). Catalysed by argininosuccinate synthase: CWC46_01315, CWC46_19295.
Step 3: N-(L-Arginino)succinate => L-Arginine + Fumarate. N-(L-Arginino)succinate <=> Fumarate + L-Arginine (R01086, EC 4.3.2.1). Catalysed by argininosuccinate lyase: CWC46_01995, argH (CWC46_04485).

[Ornithine-ammonia cycle (module M00978, partly present)]
Step 1: Ammonia => L-Glutamine. ATP + L-Glutamate + Ammonia <=> ADP + Orthophosphate + L-Glutamine (R00253, EC 6.3.1.2). Catalysed by glutamine synthetase: glnA (CWC46_02175).
Step 2: L-Glutamine => Carbamoyl phosphate. 2 ATP + L-Glutamine + HCO3- + H2O <=> 2 ADP + Orthophosphate + L-Glutamate + Carbamoyl phosphate (R00575, EC 6.3.5.5). Catalysed by carbamoyl-phosphate synthase large subunit: carB (CWC46_05910); carbamoyl-phosphate synthase small subunit: CWC46_05905.
Step 3: Carbamoyl phosphate => L-Citrulline. Reaction R01398 (argF), as in step 1 of module M00844.
Step 4: L-Citrulline => N-(L-Arginino)succinate. Reaction R01954 (CWC46_01315, CWC46_19295), as in step 2 of module M00844.
Step 5: N-(L-Arginino)succinate => L-Arginine. Reaction R01086 (CWC46_01995, argH), as in step 3 of module M00844.
Step 6: L-Arginine => CO2 + Ammonia. Reaction R13308. No gene is listed for this step.

[Further reactions]
  N-Acetyl-L-citrulline => L-Citrulline. N-Acetyl-L-citrulline + H2O <=> Acetate + L-Citrulline (R09107, EC 3.5.1.16). Catalysed by acetylornithine deacetylase: CWC46_01980, CWC46_08100.
  Ammonia <=> Carbamoyl phosphate. ATP + Ammonia + HCO3- <=> ADP + Carbamoyl phosphate + H2O (R00150, EC 2.7.2.2). Catalysed by carbamate kinase: arcC (CWC46_17000).
  L-Arginine <=> L-Citrulline. L-Arginine + H2O <=> L-Citrulline + Ammonia (R00552, EC 3.5.3.6). Catalysed by arginine deiminase: arcA (CWC46_17005).
  L-Glutamine => Ammonia. L-Glutamine + H2O <=> L-Glutamate + Ammonia (R00256, EC 6.3.5.5). Catalysed by carbamoyl-phosphate synthase large subunit: carB; carbamoyl-phosphate synthase small subunit: CWC46_05905.
  Urea <=> Urea-1-carboxylate. ATP + Urea + HCO3- <=> ADP + Orthophosphate + Urea-1-carboxylate (R00774, EC 6.3.4.6). Catalysed by urea/guanidine carboxylase: uca (CWC46_01450).
  Urea-1-carboxylate => CO2. Urea-1-carboxylate + H2O <=> 2 CO2 + 2 Ammonia (R00005, EC 3.5.1.54). Catalysed by allophanate hydrolase: atzF (CWC46_07505).
  2-Oxoglutarate => L-Glutamate. L-Alanine + 2-Oxoglutarate <=> Pyruvate + L-Glutamate (R00258, EC 2.6.1.2). Catalysed by alanine-synthesizing transaminase: CWC46_10435.
  2-Oxoglutarate => L-Glutamate. L-Aspartate + 2-Oxoglutarate <=> Oxaloacetate + L-Glutamate (R00355, EC 2.6.1.1). Catalysed by aspartate aminotransferase: CWC46_15040, CWC46_03450; aspartate aminotransferase: CWC46_11975.

[Other genes on the map]
  CWC46_09280: lysine biosynthesis protein LysW [K05826]

[Modules complete in this genome]
  Ornithine biosynthesis, glutamate => ornithine (M00028)
  Arginine biosynthesis, ornithine => arginine (M00844)
